Organism: Klebsiella aerogenes KCTC 2190, genome GCF_000215745.1 (Gammaproteobacteria); 11 of 27 orthologous groups of one pathway present.

- GspE, Type II secretion system/type IV pilus assembly ATPase GspE/PulE/PilB (COG2804): EAE_RS11550 (WP_015704408.1, 461 aa)
- GspF, Type II secretion system/type IV pilus membrane platform protein GspF/PulF/PilC (COG1459): EAE_RS11545 (WP_047058209.1, 401 aa)
- GspL, Type II secretion system/type IV pilus alignment protein GspL/PulL/PilM (COG4972): EAE_RS05285 (WP_015703658.1, 261 aa)
- GspM, Type II secretion system/type IV pilus alignment protein GspM/PulM/PilN (COG3166): EAE_RS05280 (WP_015703657.1, 179 aa)
- GspO, Type II secretion system/type IV prepilin peptidase GspO/PulO/PilD (COG1989): EAE_RS05060 (WP_015369421.1, 160 aa)
- GspO, Type II secretion system/type IV prepilin peptidase GspO/PulO/PilD (COG2165): EAE_RS02215 (WP_015703327.1, 154 aa)
- GspS, Type II secretion system pilotin GspS/PulS/OutS/YacC (COG6002): EAE_RS11655 (WP_015704423.1, 115 aa)
- ComE, Type II secretion system/DNA uptake membrane channel ComE/HofQ (COG4796): EAE_RS05265 (WP_015369385.1, 413 aa)
- PulJ, Type II secretion system protein PulJ/XcpW (COG4795): EAE_RS02210 (WP_015703326.1, 187 aa)
- PilA, Type IV pilus major pilin PilA (COG4969): EAE_RS11555 (WP_015704409.1, 143 aa)
- PilT, Type IV pilus retraction ATPase PilT/PilU (COG2805): EAE_RS03210 (WP_015703454.1, 326 aa)
Not found in this genome: EpsS (COG6003), FimT (COG4970), GspC (COG3031), GspD (COG1450), GspN (COG6001), PilO (COG3167), FimV (COG3170), PilE (COG4968), PilF (COG3063), PilJ (COG6004), PilV (COG4967), PilW (COG4966), PilX (COG4726), PilY1 (COG3419), PilX2 (COG6006), PilY2 (COG6005)

Pathway or system: Type II secretion/Type IV pili.
